Glycerol fermentation in Heterodermia speciosa

Class: Polyol metabolism. Proteins placed by automatic annotation (unreviewed entries).

Sub-pathway: glycerone phosphate from glycerol (oxidative route)
Step 2 of 2: glycerone kinase (EC 2.7.1.29); triokinase (EC 2.7.1.28). Genes: HETSPECPRED_003352 (A0A8H3EJH3)
  dihydroxyacetone + ATP = dihydroxyacetone phosphate + ADP + H(+) [RHEA:15773]
  D-glyceraldehyde + ATP = D-glyceraldehyde 3-phosphate + ADP + H(+) [RHEA:13941]
